Organism: Amycolatopsis tolypomycina. Proteins placed by automatic annotation (unreviewed entries).

Sub-pathway: L-cysteine from L-homocysteine and L-serine
Step 1 of 2: cystathionine beta-synthase (EC 4.2.1.22). Genes: SAMN04489727_8545 (A0A1H5C1Q6)
  L-homocysteine + L-serine = L,L-cystathionine + H2O [RHEA:10112]

Pathway: L-cysteine biosynthesis (amino-acid biosynthesis) in Amycolatopsis tolypomycina.
